A KEGG organism pathway
Organism: Endozoicomonas sp. SCSIO W0465 (Prokaryotes > Bacteria > other Gammaproteobacteria > Endozoicomonas)
Derived from the reference map by orthology, which does not show that the pathway is active here.

[Reaction sequence 1 (genes listed for only part of it)]
1. Sulfur-carrier protein => Adenylyl-[sulfur-carrier protein]. Reaction R07459. No gene is listed for this step.
2. Adenylyl-[sulfur-carrier protein] => Thiocarboxy-[sulfur-carrier protein]. [Enzyme]-S-sulfanylcysteine + Adenylyl-[sulfur-carrier protein] + Reduced acceptor <=> AMP + Thiocarboxy-[sulfur-carrier protein] + [Enzyme]-cysteine + Acceptor (R07461, EC 2.8.1.4). Catalysed by tRNA uracil 4-sulfurtransferase: thiI (MJO57_02165).
3. New starting compound: Glycine => Iminoglycine. Glycine + Oxygen <=> Iminoglycine + Hydrogen peroxide (R07463, EC 1.4.3.19). Catalysed by glycine oxidase: MJO57_03965.
4. 1-Deoxy-D-xylulose 5-phosphate + Iminoglycine + Thiocarboxy-[sulfur-carrier protein] => 2-[(2R,5Z)-2-Carboxy-4-methylthiazol-5(2H)-ylidene]ethyl phosphate. 1-Deoxy-D-xylulose 5-phosphate + Iminoglycine + Thiocarboxy-[sulfur-carrier protein] <=> 2-[(2R,5Z)-2-Carboxy-4-methylthiazol-5(2H)-ylidene]ethyl phosphate + Sulfur-carrier protein + 2 H2O (R10247, EC 2.8.1.10). Catalysed by thiazole synthase: MJO57_03955.
5. 2-[(2R,5Z)-2-Carboxy-4-methylthiazol-5(2H)-ylidene]ethyl phosphate => 2-(2-Carboxy-4-methylthiazol-5-yl)ethyl phosphate. Reaction R09977. No gene is listed for this step.
6. New starting compound: Aminoimidazole ribotide => 4-Amino-2-methyl-5-(phosphooxymethyl)pyrimidine. Aminoimidazole ribotide + S-Adenosyl-L-methionine <=> 4-Amino-2-methyl-5-(phosphooxymethyl)pyrimidine + 5'-Deoxyadenosine + L-Methionine + Formate + CO (R03472, EC 4.1.99.17). Catalysed by phosphomethylpyrimidine synthase: thiC (MJO57_03970).
7. 4-Amino-2-methyl-5-(phosphooxymethyl)pyrimidine => 4-Amino-5-hydroxymethyl-2-methylpyrimidine diphosphate. ATP + 4-Amino-2-methyl-5-(phosphooxymethyl)pyrimidine <=> ADP + 4-Amino-5-hydroxymethyl-2-methylpyrimidine diphosphate (R04509, EC 2.7.4.7). Catalysed by hydroxymethylpyrimidine/phosphomethylpyrimidine kinase: thiD (MJO57_02865).
8. 4-Amino-5-hydroxymethyl-2-methylpyrimidine diphosphate + 2-(2-Carboxy-4-methylthiazol-5-yl)ethyl phosphate => Thiamin monophosphate. 4-Amino-5-hydroxymethyl-2-methylpyrimidine diphosphate + 2-(2-Carboxy-4-methylthiazol-5-yl)ethyl phosphate <=> Thiamin monophosphate + Diphosphate + CO2 (R10712, EC 2.5.1.3). Catalysed by thiamine-phosphate pyrophosphorylase: thiE (MJO57_09390).
9. Thiamin monophosphate => Thiamin diphosphate. ATP + Thiamin monophosphate <=> ADP + Thiamin diphosphate (R00617, EC 2.7.4.16). Catalysed by thiamine-monophosphate kinase: thiL (MJO57_05040).

[Reaction sequence 2 (genes listed for only part of it)]
1. 5-(2-Hydroxyethyl)-4-methylthiazole => 4-Methyl-5-(2-phosphooxyethyl)thiazole. Reaction R04448. No gene is listed for this step.
2. New starting compound: 4-Amino-5-hydroxymethyl-2-methylpyrimidine => 4-Amino-2-methyl-5-(phosphooxymethyl)pyrimidine. ATP + 4-Amino-5-hydroxymethyl-2-methylpyrimidine <=> ADP + 4-Amino-2-methyl-5-(phosphooxymethyl)pyrimidine (R03471, EC 2.7.1.49). Catalysed by hydroxymethylpyrimidine/phosphomethylpyrimidine kinase: thiD.
3. 4-Amino-2-methyl-5-(phosphooxymethyl)pyrimidine => 4-Amino-5-hydroxymethyl-2-methylpyrimidine diphosphate. Reaction R04509 (thiD), as in step 7 of reaction sequence 1.
4. 4-Amino-5-hydroxymethyl-2-methylpyrimidine diphosphate + 4-Methyl-5-(2-phosphooxyethyl)thiazole => Thiamin monophosphate. 4-Amino-5-hydroxymethyl-2-methylpyrimidine diphosphate + 4-Methyl-5-(2-phosphooxyethyl)thiazole <=> Diphosphate + Thiamin monophosphate (R03223, EC 2.5.1.3). Catalysed by thiamine-phosphate pyrophosphorylase: thiE.

[Further reactions]
- Thiamin monophosphate => Thiamine. Thiamin monophosphate + H2O <=> Thiamine + Orthophosphate (R02135, EC 3.1.3.100). Catalysed by ribosome biogenesis GTPase / thiamine phosphate phosphatase: rsgA (MJO57_31590).
- Thiamin diphosphate => Thiamin monophosphate. Thiamin diphosphate + H2O <=> Thiamin monophosphate + Orthophosphate (R00615, EC 3.6.1.-). Catalysed by ribosome biogenesis GTPase / thiamine phosphate phosphatase: rsgA.
- Thiamin diphosphate => Thiamin triphosphate. Thiamin diphosphate + ADP <=> Thiamin triphosphate + AMP (R11319, EC 2.7.4.3). Catalysed by adenylate kinase: adk (MJO57_09500).
- Thiamine => 4-Amino-5-hydroxymethyl-2-methylpyrimidine + 5-(2-Hydroxyethyl)-4-methylthiazole. Thiamine + H2O <=> 4-Amino-5-hydroxymethyl-2-methylpyrimidine + 5-(2-Hydroxyethyl)-4-methylthiazole + H+ (R02133, EC 3.5.99.2). Catalysed by thiaminase (transcriptional activator TenA): tenA (MJO57_02765).
- 4-Amino-5-aminomethyl-2-methylpyrimidine => 4-Amino-5-hydroxymethyl-2-methylpyrimidine. 4-Amino-5-aminomethyl-2-methylpyrimidine + H2O <=> 4-Amino-5-hydroxymethyl-2-methylpyrimidine + Ammonia (R09993, EC 3.5.99.2). Catalysed by thiaminase (transcriptional activator TenA): tenA.
- [Enzyme]-cysteine + L-Cysteine => [Enzyme]-S-sulfanylcysteine. [Enzyme]-cysteine + L-Cysteine <=> [Enzyme]-S-sulfanylcysteine + L-Alanine (R07460, EC 2.8.1.7). Catalysed by cysteine desulfurase: MJO57_13100.

The pathway described above: Thiamine metabolism - Endozoicomonas sp. SCSIO W0465
KEGG pathway enw00730
Class: Metabolism > Metabolism of cofactors and vitamins
